# Propanoate metabolism - Pantoea eucrina
KEGG pathway per00640
Organism: Pantoea eucrina (Prokaryotes > Bacteria > Enterobacteria > Pantoea)
Projected from a reference pathway through KEGG orthologs, so not all of it need apply to this organism.
Class: Metabolism > Carbohydrate metabolism

Reactions:
- Propenoyl-CoA <=> 3-Hydroxypropionyl-CoA. 3-Hydroxypropionyl-CoA <=> Propenoyl-CoA + H2O (R03045, EC 4.2.1.17). Catalysed by 3-hydroxyacyl-CoA dehydrogenase / enoyl-CoA hydratase / 3-hydroxybutyryl-CoA epimerase: fadJ (LAC65_10795); 3-hydroxyacyl-CoA dehydrogenase / enoyl-CoA hydratase / 3-hydroxybutyryl-CoA epimerase / enoyl-CoA isomerase: fadB (LAC65_00655).
- 3-Oxopropanoate => Acetyl-CoA. 3-Oxopropanoate + CoA + NAD+ <=> Acetyl-CoA + CO2 + NADH + H+ (R00705, EC 1.2.1.18, 1.2.1.27). Catalysed by malonate-semialdehyde dehydrogenase (acetylating) / methylmalonate-semialdehyde dehydrogenase: LAC65_14980.
- 3-Oxopropanoate => Acetyl-CoA. 3-Oxopropanoate + CoA + NADP+ <=> Acetyl-CoA + CO2 + NADPH + H+ (R00706, EC 1.2.1.18). Catalysed by malonate-semialdehyde dehydrogenase (acetylating) / methylmalonate-semialdehyde dehydrogenase: LAC65_14980.
- (Z)-But-2-ene-1,2,3-tricarboxylate <=> (2S,3R)-3-Hydroxybutane-1,2,3-tricarboxylate. (2S,3R)-3-Hydroxybutane-1,2,3-tricarboxylate <=> (Z)-But-2-ene-1,2,3-tricarboxylate + H2O (R04425, EC 4.2.1.99). Catalysed by aconitate hydratase 2 / 2-methylisocitrate dehydratase: acnB (LAC65_02715); aconitate hydratase A / 2-methylisocitrate dehydratase: acnA (LAC65_08075).
- (2S,3R)-3-Hydroxybutane-1,2,3-tricarboxylate <=> Succinate. (2S,3R)-3-Hydroxybutane-1,2,3-tricarboxylate <=> Pyruvate + Succinate (R00409, EC 4.1.3.30). Catalysed by isocitrate/methylisocitrate lyase: aceA (LAC65_00880).
- Propanoyl-CoA <=> Propionyladenylate. Propionyladenylate + CoA <=> AMP + Propanoyl-CoA (R00926, EC 6.2.1.1). Catalysed by acetyl-CoA synthetase: acs (LAC65_01305).
- Propionyladenylate <=> Propanoate. ATP + Propanoate <=> Diphosphate + Propionyladenylate (R01354, EC 6.2.1.1). Catalysed by acetyl-CoA synthetase: acs.
- Propanoyl phosphate <=> Propanoyl-CoA. Propanoyl-CoA + Orthophosphate <=> Propanoyl phosphate + CoA (R00921, EC 2.3.1.8). Catalysed by phosphate acetyltransferase: pta (LAC65_10580).
- 2-Oxobutanoate <=> Propanoyl-CoA. 2-Oxobutanoate + CoA <=> Propanoyl-CoA + Formate (R06987, EC 2.3.1.54). Catalysed by formate C-acetyltransferase: pflB (LAC65_05435).
- Enzyme N6-(dihydrolipoyl)lysine => Enzyme N6-(lipoyl)lysine. Enzyme N6-(dihydrolipoyl)lysine + NAD+ <=> Enzyme N6-(lipoyl)lysine + NADH + H+ (R07618, EC 1.8.1.4). Catalysed by dihydrolipoyl dehydrogenase: lpdA (LAC65_02710).
- Propanoate <=> Propanoyl phosphate. ATP + Propanoate <=> ADP + Propanoyl phosphate (R01353, EC 2.7.2.1). Catalysed by acetate kinase: ackA (LAC65_10575).
- Propenoyl-CoA => Propanoyl-CoA. Propanoyl-CoA + NADP+ <=> Propenoyl-CoA + NADPH + H+ (R00919, EC 1.3.1.-). Catalysed by acrylyl-CoA reductase (NADPH): LAC65_13220.
- 3-Oxopropanoate <=> beta-Alanine. L-Alanine + 3-Oxopropanoate <=> Pyruvate + beta-Alanine (R00907, EC 2.6.1.18). Catalysed by beta-alanine--pyruvate transaminase: LAC65_17295.
- beta-Alanine <=> 3-Oxopropanoate. beta-Alanine + 2-Oxoglutarate <=> 3-Oxopropanoate + L-Glutamate (R00908, EC 2.6.1.19). Catalysed by 4-aminobutyrate aminotransferase: gabT (LAC65_16950).
- Acetyl-CoA => Malonyl-CoA. ATP + Acetyl-CoA + HCO3- <=> ADP + Orthophosphate + Malonyl-CoA (R00742, EC 6.4.1.2). Catalysed by acetyl-CoA carboxylase, biotin carboxylase subunit: accC (LAC65_14320); acetyl-CoA carboxylase carboxyl transferase subunit alpha: accA (LAC65_02970); acetyl-CoA carboxylase carboxyl transferase subunit beta: accD (LAC65_10665); acetyl-CoA carboxylase biotin carboxyl carrier protein: accB (LAC65_14315).
- (S)-Methylmalonate semialdehyde => Propanoyl-CoA. (S)-Methylmalonate semialdehyde + CoA + NAD+ <=> Propanoyl-CoA + CO2 + NADH + H+ (R00935, EC 1.2.1.27). Catalysed by malonate-semialdehyde dehydrogenase (acetylating) / methylmalonate-semialdehyde dehydrogenase: LAC65_14980.
- Succinate <=> Succinyl-CoA. ATP + Succinate + CoA <=> ADP + Orthophosphate + Succinyl-CoA (R00405, EC 6.2.1.5). Catalysed by succinyl-CoA synthetase alpha subunit: sucD (LAC65_04630); succinyl-CoA synthetase beta subunit: sucC (LAC65_04625).
